# FoxO signaling pathway - Clavelina lepadiformis (light-bulb sea squirt)
KEGG pathway clep04068
Organism: Clavelina lepadiformis (light-bulb sea squirt) (Eukaryotes > Animals > other Chordates > Tunicates)
The steps and any description are KEGG's general ones. This genome's genes are matched to them by orthology.
Only part of this genome's gene assignments is listed here.
Class: Environmental Information Processing > Signal transduction

[Interactions and regulation (reference wiring, genes placed by orthology)]
  143462029 [TGFB3] activates 143469854 [TGFBR1]/143465701 [TGFBR2].
  143469854 [TGFBR1]/143465701 [TGFBR2] activates 143465293 [SMAD3].
  143470544 [SMAD4] activates 143465293 [SMAD3].
  143448430 [HOMER] indirectly activates 143449262 [PIK3CA_B_D]/143459341 [PIK3R1_2_3].
  143449262 [PIK3CA_B_D]/143459341 [PIK3R1_2_3] activates Phosphatidylinositol-3,4,5-trisphosphate.
  Phosphatidylinositol-3,4,5-trisphosphate activates 143446691 [PDPK1].
  143446691 [PDPK1] activates 143463117 [IKBKA], 143447458 [AKT] and 143450121 [SGK3] by phosphorylation.
  143447458 [AKT] activates 143463117 [IKBKA] by phosphorylation.
  143463117 [IKBKA] inhibits 143451208 [PTEN].
  143451208 [PTEN] inhibits Phosphatidylinositol-3,4,5-trisphosphate by dephosphorylation.
  143459877 [GRB2] activates 143462553 [SOS].
  143462553 [SOS] activates 143465757 [KRAS]/143466193 [KRAS].
  143465757 [KRAS]/143466193 [KRAS] activates 143448507 [BRAF].
  143448507 [BRAF] activates 143449327 [MAP2K1] by phosphorylation.
  143449327 [MAP2K1] activates 143465268 [ERK] by phosphorylation.

[Genes]
  143449262: phosphatidylinositol 4,5-bisphosphate 3-kinase catalytic subunit beta isoform-like isoform X1 [K00922; EC 2.7.1.153]
  143451208: phosphatidylinositol-3,4,5-trisphosphate 3-phosphatase and dual-specificity protein phosphatase PTEN [K01110; EC 3.1.3.16, 3.1.3.48, 3.1.3.67]
  143452441: phosphoenolpyruvate carboxykinase (GTP) [K01596; EC 4.1.1.32]
  143470570: cyclin-dependent kinase 2 [K02206; EC 2.7.11.22]
  143459341: phosphoinositide-3-kinase regulatory subunit alpha/beta/delta [K02649]
  143462553: son of sevenless [K03099]
  143461529: catalase [K03781; EC 1.11.1.6]
  143460718: F-box and leucine-rich repeat protein 1 (S-phase kinase-associated protein 2) [K03875]
  143465766: sphingosine 1-phosphate receptor 4 [K04293]
  143459877: growth factor receptor-bound protein 2 [K04364]
  143448507: B-Raf proto-oncogene serine/threonine-protein kinase [K04365; EC 2.7.11.1]
  143449327: mitogen-activated protein kinase kinase 1 [K04368; EC 2.7.12.2]
  143465268: mitogen-activated protein kinase 1/3 [K04371; EC 2.7.11.24]
  143465701: TGF-beta receptor type-2 [K04388; EC 2.7.11.30]
  143448257: mitogen-activated protein kinase 8/9/10 (c-Jun N-terminal kinase) [K04440; EC 2.7.11.24]
  143464945: p38 MAP kinase [K04441; EC 2.7.11.24]
  143447458: RAC serine/threonine-protein kinase [K04456; EC 2.7.11.1]
  143463117: inhibitor of nuclear factor kappa-B kinase subunit alpha [K04467; EC 2.7.11.10]
  143445257: nemo like kinase [K04468; EC 2.7.11.24]
  143470352: E1A/CREB-binding protein [K04498; EC 2.3.1.48]
  143470544: mothers against decapentaplegic homolog 4 [K04501]
  143444934: G1/S-specific cyclin-D1 [K04503]
  143451919: insulin receptor [K04527; EC 2.7.10.1]
  143465189: superoxide dismutase, Fe-Mn family [K04564; EC 1.15.1.1]
  143469854: TGF-beta receptor type-1 [K04674; EC 2.7.11.30]
  143446691: 3-phosphoinositide-dependent protein kinase 1-like isoform X1 [K06276; EC 2.7.11.1]
  143458654: cyclin-dependent kinase inhibitor 1B [K06624]
  143464753: polo-like kinase 1 [K06631; EC 2.7.11.21]
  143451610: E3 ubiquitin-protein ligase Mdm2 [K06643; EC 2.3.2.27]
  143452111: 5'-AMP-activated protein kinase, catalytic alpha subunit [K07198; EC 2.7.11.31]
  143446447: 5'-AMP-activated protein kinase, regulatory beta subunit [K07199]
  143451533: 5'-AMP-activated protein kinase, regulatory gamma subunit [K07200]
  143465757: ras-related protein Rap-1-like [K07827]
  143466193: ras-related protein Rap-1-like [K07827]
  143450879: GABA(A) receptor-associated protein [K08341]
  143460401: polo-like kinase 3 [K08862; EC 2.7.11.21]
  143460561: forkhead box protein G [K09385]
  143448339: F-box protein 25/32 [K10305]
  143463244: type I protein arginine methyltransferase [K11434; EC 2.1.1.319]
  143462259: ubiquitin carboxyl-terminal hydrolase 7 [K11838; EC 3.4.19.12]
  143450121: serum/glucocorticoid-regulated kinase 3 [K13304; EC 2.7.11.1]
  143462029: transforming growth factor beta-3 [K13377]
  143448430: homer [K15010]
  143465827: BCL2/adenovirus E1B 19 kDa protein-interacting protein 3 [K15464]
  143445988: G2/mitotic-specific cyclin-B2 [K21770]
  143470879: G2/mitotic-specific cyclin-B3 [K21771]
  143465293: mothers against decapentaplegic homolog 3-like isoform X1 [K23605]
